Organism: Dickeya parazeae Ech586. Proteins placed by automatic annotation (unreviewed entries).

Sub-pathway: KDO(2)-lipid A from CMP-3-deoxy-D-manno-octulosonate and lipid IV(A)
Step 3 of 4: Kdo2-lipid IVA acyltransferase (EC 2.3.1.241). Genes: lpxL (Dd586_1569, D2BX51)
  an alpha-Kdo-(2->4)-alpha-Kdo-(2->6)-lipid IVA + a fatty acyl-[ACP] = an alpha-Kdo-(2->4)-alpha-Kdo-(2->6)-(acyl)-lipid IVA + holo-[ACP] [RHEA:69396]
Step 4 of 4: acyl-Kdo2-lipid IVA acyltransferase (EC 2.3.1.243). Genes: lpxM (Dd586_2192, D2C0X5)
  an alpha-Kdo-(2->4)-alpha-Kdo-(2->6)-(acyl)-lipid IVA + a fatty acyl-[ACP] = an alpha-Kdo-(2->4)-alpha-Kdo-(2->6)-lipid A + holo-[ACP] [RHEA:69400]

Not placed at a step:
Other members. Genes: acpP (Dd586_1587, D2BXJ9)

Pathway: KDO(2)-lipid A biosynthesis (glycolipid biosynthesis) in Dickeya parazeae Ech586.
